EMBL GEMs Corynebacterium glyciniphilum AJ 3170: Sterol Biosynthesis
Organism: Corynebacterium glyciniphilum AJ 3170
6 reactions and 3 genes.
The model file names no subsystems; reactions are grouped by the subsystem or pathway that their identifiers have in BiGG, VMH, KEGG or MetaCyc, so a group may be only a fragment of its pathway.

1. Mevalonate kinase  atp (MEVK1), EC 2.7.1.36
   ATP + R Mevalonate → ADP + H+ + R 5 Phosphomevalonate  (cytosol)
   Genes: WP_081804034.1

2. Phosphomevalonate kinase (PMEVK), EC 2.7.4.2
   ATP + R 5 Phosphomevalonate → ADP + R 5 Diphosphomevalonate  (cytosol)
   Genes: WP_038551583.1

3. Diphosphomevalonate decarboxylase (DPMVD), EC 4.1.1.33
   ATP + R 5 Diphosphomevalonate → ADP + CO2 + Isopentenyl diphosphate + Phosphate  (cytosol)
   Genes: WP_038547298.1

4. Mevalonate kinase  ctp (MEVK2), EC 2.7.1.36
   CTP + R Mevalonate → CDP + H+ + R 5 Phosphomevalonate  (cytosol)
   Genes: WP_081804034.1

5. Mevalonate kinase  gtp (MEVK3), EC 2.7.1.36
   GTP + R Mevalonate → GDP + H+ + R 5 Phosphomevalonate  (cytosol)
   Genes: WP_081804034.1

6. Mevalonate kinase  utp (MEVK4), EC 2.7.1.36
   UTP + R Mevalonate → H+ + UDP + R 5 Phosphomevalonate  (cytosol)
   Genes: WP_081804034.1